L-histidine degradation into L-glutamate in Phaetusa simplex

Class: Amino-acid degradation. Proteins placed by automatic annotation (unreviewed entries).

Sub-pathway: N-formimidoyl-L-glutamate from L-histidine
Step 3 of 3: imidazolonepropionase (EC 3.5.2.7). Genes: Amdhd1 (PHASIM_R02195, A0A7L4ASR5)
  4-imidazolone-5-propanoate + H2O = N-formimidoyl-L-glutamate [RHEA:23660]

Not placed at a step:
Other members. Genes: Ftcd (PHASIM_R10079, A0A7L4AQS0)
